AGORA2 Paraprevotella clara YIT 11840: Glycolysis/gluconeogenesis
Organism: Paraprevotella clara YIT 11840
26 reactions and 27 genes.
Reactions are grouped by the subsystem they have in other AGORA2 strains.

reaction | equation | compartment | EC | gene rule | PMID
ACS: Acetyl Coenzyme A Synthetase | Acetate + ATP + CoA → Acetyl-CoA + AMP + Diphosphate | cytoplasm | 6.2.1.1 | 762968.3.peg.587 | -
ALCD2x: alcohol dehydrogenase (ethanol) | Ethanol + NAD+ ⇌ Acetaldehyde + H+ + NADH | cytoplasm | 1.1.1.1, 1.1.1.71 | g.27713.CDS.3384 or g.27713.CDS.3384 | -
ENO: Enolase | D-Glycerate 2-phosphate ⇌ H2O + Phosphoenolpyruvate | cytoplasm | 4.2.1.11 | 762968.3.1453_3.peg | -
PYK: Pyruvate Kinase | ADP + H+ + Phosphoenolpyruvate → ATP + Pyruvate | cytoplasm | 2.7.1.40 | 762968.3.883_36.peg | -
PPDK: Pyruvate,phosphate dikinase. | ATP + phosphate + Pyruvate → AMP + H+ + Phosphoenolpyruvate + Diphosphate | cytoplasm | 2.7.9.1 | g.27713.CDS.3187 | -
PPS: phosphoenolpyruvate synthase | ATP + H2O + Pyruvate → AMP + 2 H+ + Phosphoenolpyruvate + phosphate | cytoplasm | 2.7.9.2 | g.27713.CDS.177 | -
FRUK: fructose-1-phosphate kinase | ATP + D-Fructose 1-phosphate → ADP + D-Fructose 1,6-bisphosphate + H+ | cytoplasm | 2.7.1.56 | g.27713.CDS.2259 | -
FBA: Fructose-Bisphosphate Aldolase | D-Fructose 1,6-bisphosphate ⇌ Dihydroxyacetone phosphate + Glyceraldehyde 3-phosphate | cytoplasm | 4.1.2.13 | 762968.3.1941_5.peg | -
TPI: Triose-Phosphate Isomerase | Dihydroxyacetone phosphate ⇌ Glyceraldehyde 3-phosphate | cytoplasm | 5.3.1.1 | 762968.3.549_45.peg | -
GAPD: Glyceraldehyde-3-Phosphate Dehydrogenase | Glyceraldehyde 3-phosphate + NAD+ + phosphate ⇌ 3-Phospho-D-glyceroyl phosphate + H+ + NADH | cytoplasm | 1.2.1.12, 1.2.1.59 | 762968.3.2174_11.peg | -
DPGM: Diphosphoglyceromutase | 3-Phospho-D-glyceroyl phosphate ⇌ 2,3-bisphosphonato-D-glycerate(5-) + H+ | cytoplasm | 5.4.2.4 | g.27713.CDS.3049 | -
PGK: Phosphoglycerate Kinase | 3-Phospho-D-glycerate + ATP ⇌ 3-Phospho-D-glyceroyl phosphate + ADP | cytoplasm | 2.7.2.3 | 762968.3.2691_30.peg | -
FBP: Fructose-Bisphosphatase | D-Fructose 1,6-bisphosphate + H2O → D-Fructose 6-phosphate + phosphate | cytoplasm | 3.1.3.11 | 762968.3.2780_9.peg | -
G6PI3: beta-D-Glucose 6-phosphate ketol-isomerase | beta-D-glucose 6-phosphate ⇌ D-Fructose 6-phosphate | cytoplasm | 5.3.1.9 | g.27713.CDS.1713 | -
PFK: Phosphofructokinase | ATP + D-Fructose 6-phosphate → ADP + D-Fructose 1,6-bisphosphate + H+ | cytoplasm | 2.7.1.11 | 762968.3.1547_22.peg | -
PFK(ppi): Pyrophosphate--fructose 6-phosphate 1-phosphotransferase, beta subunit (EC 2.7.1.90) | D-Fructose 6-phosphate + Diphosphate → D-Fructose 1,6-bisphosphate + H+ + phosphate | cytoplasm | 2.7.1.90 | 762968.3.3107_26.peg | -
PGI: Glucose-6-Phosphate Isomerase | D-Glucose 6-phosphate ⇌ D-Fructose 6-phosphate | cytoplasm | 5.3.1.9 | 762968.3.1482_27.peg | -
GALM1r: aldose 1-epimerase (glucose), reversible | beta D-glucose ⇌ D-glucose | cytoplasm | 5.1.3.3 | g.27713.CDS.2366 or g.27713.CDS.1524 or g.27713.CDS.2318 | -
HEX1: Hexokinase (D-Glucose:ATP) | ATP + D-glucose → ADP + D-Glucose 6-phosphate + H+ | cytoplasm | 2.7.1.1, 2.7.1.2 | 762968.3.peg.1276 | -
G6PI: alpha-D-Glucose 6-phosphate ketol-isomerase | D-Glucose 6-phosphate ⇌ beta-D-glucose 6-phosphate | cytoplasm | 5.3.1.9 | g.27713.CDS.1713 | -
PGMT2: phosphoglucomutase | beta D-Glucose 1-phosphate ⇌ beta-D-glucose 6-phosphate | cytoplasm | 5.4.2.2 | g.27713.CDS.1548 or g.27713.CDS.1548 | -
PGMT: Phosphoglucomutase | D-Glucose 1-phosphate ⇌ D-Glucose 6-phosphate | cytoplasm | 5.4.2.2, 5.4.2.5, 5.4.2.8 | g.27713.CDS.2317 or g.27713.CDS.1548 | -
HEXb: ATPD-glucose 6-phosphotransferase | ATP + beta D-glucose → ADP + beta-D-glucose 6-phosphate + H+ | cytoplasm | 2.7.1.1 | g.27713.CDS.1803 | -
PDHc: pyruvate dehydrogenase (dihydrolipoamide dehydrogenase) | dihydrolipoamide + NAD+ → H+ + lipoamide + NADH | cytoplasm | 1.8.1.4 | g.27713.CDS.2242 | -
PFK_2: Phosphofructokinase | ATP + D-Tagatose 6-phosphate → ADP + H+ + D-Tagatose 1,6-biphosphate | cytoplasm | 2.7.1.11 | g.27713.CDS.1772 or g.27713.CDS.2259 | -
PGM: Phosphoglycerate Mutase | D-Glycerate 2-phosphate ⇌ 3-Phospho-D-glycerate | cytoplasm | 5.4.2.1, 5.4.2.11, 5.4.2.12 | 762968.3.1411_33.peg | -